Cellular respiration > oxidative phosphorylation > NADH dehydrogenase complex > non-core modules > beta subcomplex > component NDUFB3
Schrenkiella parvula, MapMan bin assignment (PLAZA 5.0)

Identifier: 2.4.1.4.2.3
Parent bin: Cellular respiration > oxidative phosphorylation > NADH dehydrogenase complex > non-core modules > beta subcomplex

Genes assigned to this bin (2):
- Sp1g12820
- Sp2g13760
